MapMan bin: DNA damage response > base excision repair (BER) > apurinic/apyrimidinic (AP) endonuclease activities > AP-endonuclease (ARP)
Species: Citrus clementina
Database: MapMan bin assignment (PLAZA 5.0)
Identifier: 14.5.10.3
Parent bin: DNA damage response > base excision repair (BER) > apurinic/apyrimidinic (AP) endonuclease activities

Genes assigned to this bin (1):
- LOC18032036 (DNA-(apurinic or apyrimidinic site) lyase, chloroplastic)
